Chondroitin sulfate degradation in Cyprinus carpio
Subsystem of 7962 (GEMsforTrophicLevels), a genome-scale metabolic model of Cyprinus carpio. It holds 39 reactions and 35 genes.

1. HMR_7501
   chondroitin sulfate A (GalNAc4S-GlcA) proteoglycan + H2O -> [protein]-L-serine + chondroitin sulfate A (GalNAc4S-GlcA), free chain  (lysosome)

2. HMR_7503, EC 3.2.1.35, 3.2.1.52
   chondroitin sulfate A (GalNAc4S-GlcA), free chain + 2 H2O -> chondroitin sulfate A (GalNAc4S-GlcA), degradation product 2 + H+ + N-acetylgalactosamine + sulfate  (lysosome)
   Genes: ENSCCRG00000001474 or ENSCCRG00000008708 or ENSCCRG00000009348 or ENSCCRG00000020526 or ENSCCRG00000020530 or ENSCCRG00000020608 or ENSCCRG00000022345 or ENSCCRG00000025358 or ENSCCRG00000026308 or ENSCCRG00000026316 or ENSCCRG00000028687 or ENSCCRG00000033495 or ENSCCRG00000040887 or ENSCCRG00000042561 or ENSCCRG00000042810 or ENSCCRG00000042882 or ENSCCRG00000044268 or ENSCCRG00000044272 or ENSCCRG00000051694 or ENSCCRG00000052161

3. HMR_7505, EC 3.2.1.31
   chondroitin sulfate A (GalNAc4S-GlcA), degradation product 2 + H2O -> chondroitin sulfate A (GalNAc4S-GlcA), degradation product 3 + glucuronate  (lysosome)
   Genes: ENSCCRG00000024341 or ENSCCRG00000032427 or ENSCCRG00000032437

4. HMR_7504, EC 3.2.1.52
   chondroitin sulfate A (GalNAc4S-GlcA), degradation product 1 + H2O -> chondroitin sulfate A (GalNAc4S-GlcA), degradation product 2 + N-acetylgalactosamine  (lysosome)
   Genes: ENSCCRG00000001474 or ENSCCRG00000022345 or ENSCCRG00000028687 or ENSCCRG00000040887 or ENSCCRG00000042561 or ENSCCRG00000042810 or ENSCCRG00000042882 or ENSCCRG00000051694

5. HMR_7507, EC 3.2.1.35, 3.2.1.52
   chondroitin sulfate A (GalNAc4S-GlcA), degradation product 4 + H2O -> chondroitin sulfate A (GalNAc4S-GlcA), degradation product 5 + N-acetylgalactosamine  (lysosome)
   Genes: ENSCCRG00000001474 or ENSCCRG00000008708 or ENSCCRG00000009348 or ENSCCRG00000020526 or ENSCCRG00000020530 or ENSCCRG00000020608 or ENSCCRG00000022345 or ENSCCRG00000025358 or ENSCCRG00000026308 or ENSCCRG00000026316 or ENSCCRG00000028687 or ENSCCRG00000033495 or ENSCCRG00000040887 or ENSCCRG00000042561 or ENSCCRG00000042810 or ENSCCRG00000042882 or ENSCCRG00000044268 or ENSCCRG00000044272 or ENSCCRG00000051694 or ENSCCRG00000052161

6. HMR_7508
   chondroitin sulfate A (GalNAc4S-GlcA), degradation product 5 + 4 H2O -> D-xylose + 2 galactose + glucuronate + H+ + sulfate  (lysosome)

7. HMR_7513
   chondroitin sulfate B - dermatan sulfate (IdoA2S-GalNAc4S) proteoglycan + H2O -> [protein]-L-serine + chondroitin sulfate B - dermatan sulfate (IdoA2S-GalNAc4S), free chain  (lysosome)

8. HMR_7515, EC 3.2.1.35, 3.2.1.52
   chondroitin sulfate B - dermatan sulfate (IdoA2S-GalNAc4S), free chain + 2 H2O -> chondroitin sulfate B - dermatan sulfate (IdoA2S-GalNAc4S), degradation product 2 + H+ + N-acetylgalactosamine + sulfate  (lysosome)
   Genes: ENSCCRG00000001474 or ENSCCRG00000008708 or ENSCCRG00000009348 or ENSCCRG00000020526 or ENSCCRG00000020530 or ENSCCRG00000020608 or ENSCCRG00000022345 or ENSCCRG00000025358 or ENSCCRG00000026308 or ENSCCRG00000026316 or ENSCCRG00000028687 or ENSCCRG00000033495 or ENSCCRG00000040887 or ENSCCRG00000042561 or ENSCCRG00000042810 or ENSCCRG00000042882 or ENSCCRG00000044268 or ENSCCRG00000044272 or ENSCCRG00000051694 or ENSCCRG00000052161

9. HMR_7517, EC 3.1.6.13
   chondroitin sulfate B - dermatan sulfate (IdoA2S-GalNAc4S), degradation product 2 + H2O -> chondroitin sulfate B - dermatan sulfate (IdoA2S-GalNAc4S), degradation product 3 + H+ + sulfate  (lysosome)
   Genes: ENSCCRG00000004129 or ENSCCRG00000005510

10. HMR_7518, EC 3.2.1.76
   chondroitin sulfate B - dermatan sulfate (IdoA2S-GalNAc4S), degradation product 3 + H2O -> chondroitin sulfate A (GalNAc4S-GlcA), degradation product 3 + L-iduronic acid  (lysosome)
   Genes: ENSCCRG00000049716

11. HMR_7516, EC 3.2.1.52
   chondroitin sulfate B - dermatan sulfate (IdoA2S-GalNAc4S), degradation product 1 + H2O -> chondroitin sulfate B - dermatan sulfate (IdoA2S-GalNAc4S), degradation product 2 + N-acetylgalactosamine  (lysosome)
   Genes: ENSCCRG00000001474 or ENSCCRG00000022345 or ENSCCRG00000028687 or ENSCCRG00000040887 or ENSCCRG00000042561 or ENSCCRG00000042810 or ENSCCRG00000042882 or ENSCCRG00000051694

12. HMR_7525
   chondroitin sulfate C (GalNAc6S-GlcA) proteoglycan + H2O -> [protein]-L-serine + chondroitin sulfate C (GalNAc6S-GlcA), free chain  (lysosome)

13. HMR_7526, EC 3.1.6.4, 3.2.1.18, 3.2.1.23, 3.4.16.5
   chondroitin sulfate C (GalNAc6S-GlcA), free chain + H2O -> chondroitin sulfate C (GalNAc6S-GlcA), degradation product 1 + H+ + sulfate  (lysosome)
   Genes: (ENSCCRG00000022672 or ENSCCRG00000026937 or ENSCCRG00000033024) and (ENSCCRG00000009275 or ENSCCRG00000011776 or ENSCCRG00000026450 or LOC109069657) and ENSCCRG00000018962 and ENSCCRG00000026540

14. HMR_7528, EC 3.2.1.52
   chondroitin sulfate C (GalNAc6S-GlcA), degradation product 1 + H2O -> chondroitin sulfate C (GalNAc6S-GlcA), degradation product 2 + N-acetylgalactosamine  (lysosome)
   Genes: ENSCCRG00000001474 or ENSCCRG00000022345 or ENSCCRG00000028687 or ENSCCRG00000040887 or ENSCCRG00000042561 or ENSCCRG00000042810 or ENSCCRG00000042882 or ENSCCRG00000051694

15. HMR_7529, EC 3.2.1.31
   chondroitin sulfate C (GalNAc6S-GlcA), degradation product 2 + H2O -> chondroitin sulfate C (GalNAc6S-GlcA), degradation product 3 + glucuronate  (lysosome)
   Genes: ENSCCRG00000024341 or ENSCCRG00000032427 or ENSCCRG00000032437

16. HMR_7530, EC 3.1.6.4, 3.2.1.18, 3.2.1.23, 3.4.16.5
   chondroitin sulfate C (GalNAc6S-GlcA), degradation product 3 + H2O -> chondroitin sulfate C (GalNAc6S-GlcA), degradation product 4 + H+ + sulfate  (lysosome)
   Genes: (ENSCCRG00000022672 or ENSCCRG00000026937 or ENSCCRG00000033024) and (ENSCCRG00000009275 or ENSCCRG00000011776 or ENSCCRG00000026450 or LOC109069657) and ENSCCRG00000018962 and ENSCCRG00000026540

17. HMR_7532, EC 3.2.1.52
   chondroitin sulfate C (GalNAc6S-GlcA), degradation product 4 + H2O -> chondroitin sulfate C (GalNAc6S-GlcA), degradation product 5 + N-acetylgalactosamine  (lysosome)
   Genes: ENSCCRG00000001474 or ENSCCRG00000022345 or ENSCCRG00000028687 or ENSCCRG00000040887 or ENSCCRG00000042561 or ENSCCRG00000042810 or ENSCCRG00000042882 or ENSCCRG00000051694

18. HMR_7533
   chondroitin sulfate C (GalNAc6S-GlcA), degradation product 5 + 4 H2O -> D-xylose + 2 galactose + glucuronate + H+ + sulfate  (lysosome)

19. HMR_7531, EC 3.2.1.52
   chondroitin sulfate C (GalNAc6S-GlcA), degradation product 3 + 2 H2O -> chondroitin sulfate C (GalNAc6S-GlcA), degradation product 5 + H+ + N-acetylgalactosamine + sulfate  (lysosome)
   Genes: ENSCCRG00000001474 or ENSCCRG00000022345 or ENSCCRG00000028687 or ENSCCRG00000040887 or ENSCCRG00000042561 or ENSCCRG00000042810 or ENSCCRG00000042882 or ENSCCRG00000051694

20. HMR_7527, EC 3.2.1.52
   chondroitin sulfate C (GalNAc6S-GlcA), free chain + 2 H2O -> chondroitin sulfate C (GalNAc6S-GlcA), degradation product 2 + H+ + N-acetylgalactosamine + sulfate  (lysosome)
   Genes: ENSCCRG00000001474 or ENSCCRG00000022345 or ENSCCRG00000028687 or ENSCCRG00000040887 or ENSCCRG00000042561 or ENSCCRG00000042810 or ENSCCRG00000042882 or ENSCCRG00000051694

21. HMR_7541
   chondroitin sulfate D (GlcNAc6S-GlcA2S) proteoglycan + H2O -> [protein]-L-serine + chondroitin sulfate D (GlcNAc6S-GlcA2S), free chain  (lysosome)

22. HMR_7542, EC 3.1.6.4, 3.2.1.18, 3.2.1.23, 3.4.16.5
   chondroitin sulfate D (GlcNAc6S-GlcA2S), free chain + H2O -> chondroitin sulfate D (GlcNAc6S-GlcA2S), degradation product 1 + H+ + sulfate  (lysosome)
   Genes: (ENSCCRG00000022672 or ENSCCRG00000026937 or ENSCCRG00000033024) and (ENSCCRG00000009275 or ENSCCRG00000011776 or ENSCCRG00000026450 or LOC109069657) and ENSCCRG00000018962 and ENSCCRG00000026540

23. HMR_7544, EC 3.2.1.52
   chondroitin sulfate D (GlcNAc6S-GlcA2S), degradation product 1 + H2O -> chondroitin sulfate D (GlcNAc6S-GlcA2S), degradation product 2 + N-acetylgalactosamine  (lysosome)
   Genes: ENSCCRG00000001474 or ENSCCRG00000022345 or ENSCCRG00000028687 or ENSCCRG00000040887 or ENSCCRG00000042561 or ENSCCRG00000042810 or ENSCCRG00000042882 or ENSCCRG00000051694

24. HMR_7545
   chondroitin sulfate D (GlcNAc6S-GlcA2S), degradation product 2 + H2O -> chondroitin sulfate D (GlcNAc6S-GlcA2S), degradation product 3 + H+ + sulfate  (lysosome)

25. HMR_7546, EC 3.2.1.31
   chondroitin sulfate D (GlcNAc6S-GlcA2S), degradation product 3 + H2O -> chondroitin sulfate D (GlcNAc6S-GlcA2S), degradation product 4 + glucuronate  (lysosome)
   Genes: ENSCCRG00000024341 or ENSCCRG00000032427 or ENSCCRG00000032437

26. HMR_7547, EC 3.1.6.4, 3.2.1.18, 3.2.1.23, 3.4.16.5
   chondroitin sulfate D (GlcNAc6S-GlcA2S), degradation product 4 + H2O -> chondroitin sulfate D (GlcNAc6S-GlcA2S), degradation product 5 + H+ + sulfate  (lysosome)
   Genes: (ENSCCRG00000022672 or ENSCCRG00000026937 or ENSCCRG00000033024) and (ENSCCRG00000009275 or ENSCCRG00000011776 or ENSCCRG00000026450 or LOC109069657) and ENSCCRG00000018962 and ENSCCRG00000026540

27. HMR_7549, EC 3.2.1.52
   chondroitin sulfate D (GlcNAc6S-GlcA2S), degradation product 5 + H2O -> chondroitin sulfate D (GlcNAc6S-GlcA2S), degradation product 6 + N-acetylgalactosamine  (lysosome)
   Genes: ENSCCRG00000001474 or ENSCCRG00000022345 or ENSCCRG00000028687 or ENSCCRG00000040887 or ENSCCRG00000042561 or ENSCCRG00000042810 or ENSCCRG00000042882 or ENSCCRG00000051694

28. HMR_7550
   chondroitin sulfate D (GlcNAc6S-GlcA2S), degradation product 6 + H2O -> chondroitin sulfate C (GalNAc6S-GlcA), degradation product 5 + H+ + sulfate  (lysosome)

29. HMR_7548, EC 3.2.1.52
   chondroitin sulfate D (GlcNAc6S-GlcA2S), degradation product 4 + 2 H2O -> chondroitin sulfate D (GlcNAc6S-GlcA2S), degradation product 6 + H+ + N-acetylgalactosamine + sulfate  (lysosome)
   Genes: ENSCCRG00000001474 or ENSCCRG00000022345 or ENSCCRG00000028687 or ENSCCRG00000040887 or ENSCCRG00000042561 or ENSCCRG00000042810 or ENSCCRG00000042882 or ENSCCRG00000051694

30. HMR_7543, EC 3.2.1.52
   chondroitin sulfate D (GlcNAc6S-GlcA2S), free chain + 2 H2O -> chondroitin sulfate D (GlcNAc6S-GlcA2S), degradation product 2 + H+ + N-acetylgalactosamine + sulfate  (lysosome)
   Genes: ENSCCRG00000001474 or ENSCCRG00000022345 or ENSCCRG00000028687 or ENSCCRG00000040887 or ENSCCRG00000042561 or ENSCCRG00000042810 or ENSCCRG00000042882 or ENSCCRG00000051694

31. HMR_7557
   chondroitin sulfate E (GalNAc4,6diS-GlcA) proteoglycan + H2O -> [protein]-L-serine + chondroitin sulfate E (GalNAc4,6diS-GlcA), free chain  (lysosome)

32. HMR_7559, EC 3.2.1.35, 3.2.1.52
   chondroitin sulfate E (GalNAc4,6diS-GlcA), free chain + 3 H2O -> chondroitin sulfate E (GalNAc4,6diS-GlcA), degradation product 3 + 2 H+ + N-acetylgalactosamine + 2 sulfate  (lysosome)
   Genes: ENSCCRG00000001474 or ENSCCRG00000008708 or ENSCCRG00000009348 or ENSCCRG00000020526 or ENSCCRG00000020530 or ENSCCRG00000020608 or ENSCCRG00000022345 or ENSCCRG00000025358 or ENSCCRG00000026308 or ENSCCRG00000026316 or ENSCCRG00000028687 or ENSCCRG00000033495 or ENSCCRG00000040887 or ENSCCRG00000042561 or ENSCCRG00000042810 or ENSCCRG00000042882 or ENSCCRG00000044268 or ENSCCRG00000044272 or ENSCCRG00000051694 or ENSCCRG00000052161

33. HMR_7562, EC 3.2.1.31
   chondroitin sulfate E (GalNAc4,6diS-GlcA), degradation product 3 + H2O -> chondroitin sulfate E (GalNAc4,6diS-GlcA), degradation product 4 + glucuronate  (lysosome)
   Genes: ENSCCRG00000024341 or ENSCCRG00000032427 or ENSCCRG00000032437

34. HMR_7563, EC 3.2.1.52
   chondroitin sulfate E (GalNAc4,6diS-GlcA), degradation product 4 + 3 H2O -> chondroitin sulfate E (GalNAc4,6diS-GlcA), degradation product 7 + 2 H+ + N-acetylgalactosamine + 2 sulfate  (lysosome)
   Genes: ENSCCRG00000001474 or ENSCCRG00000022345 or ENSCCRG00000028687 or ENSCCRG00000040887 or ENSCCRG00000042561 or ENSCCRG00000042810 or ENSCCRG00000042882 or ENSCCRG00000051694

35. HMR_7567
   chondroitin sulfate E (GalNAc4,6diS-GlcA), degradation product 7 + 5 H2O -> D-xylose + 2 galactose + glucuronate + 2 H+ + 2 sulfate  (lysosome)

36. HMR_7560, EC 3.1.6.4, 3.2.1.18, 3.2.1.23, 3.4.16.5
   chondroitin sulfate E (GalNAc4,6diS-GlcA), degradation product 1 + H2O -> chondroitin sulfate E (GalNAc4,6diS-GlcA), degradation product 2 + H+ + sulfate  (lysosome)
   Genes: (ENSCCRG00000022672 or ENSCCRG00000026937 or ENSCCRG00000033024) and (ENSCCRG00000009275 or ENSCCRG00000011776 or ENSCCRG00000026450 or LOC109069657) and ENSCCRG00000018962 and ENSCCRG00000026540

37. HMR_7561, EC 3.2.1.52
   chondroitin sulfate E (GalNAc4,6diS-GlcA), degradation product 2 + H2O -> chondroitin sulfate E (GalNAc4,6diS-GlcA), degradation product 3 + N-acetylgalactosamine  (lysosome)
   Genes: ENSCCRG00000001474 or ENSCCRG00000022345 or ENSCCRG00000028687 or ENSCCRG00000040887 or ENSCCRG00000042561 or ENSCCRG00000042810 or ENSCCRG00000042882 or ENSCCRG00000051694

38. HMR_7565, EC 3.4.16.5, 3.2.1.35, 3.1.6.4, 3.2.1.23
   chondroitin sulfate E (GalNAc4,6diS-GlcA), degradation product 5 + H2O -> chondroitin sulfate E (GalNAc4,6diS-GlcA), degradation product 6 + H+ + sulfate  (lysosome)
   Genes: ENSCCRG00000008708 or ENSCCRG00000009348 or ENSCCRG00000018962 or ENSCCRG00000020526 or ENSCCRG00000020530 or ENSCCRG00000020608 or ENSCCRG00000022672 or ENSCCRG00000025358 or ENSCCRG00000026308 or ENSCCRG00000026316 or ENSCCRG00000026540 or ENSCCRG00000026937 or ENSCCRG00000033024 or ENSCCRG00000033495 or ENSCCRG00000044268 or ENSCCRG00000044272 or ENSCCRG00000052161

39. HMR_7566, EC 3.2.1.52
   chondroitin sulfate E (GalNAc4,6diS-GlcA), degradation product 6 + H2O -> chondroitin sulfate E (GalNAc4,6diS-GlcA), degradation product 7 + N-acetylgalactosamine  (lysosome)
   Genes: ENSCCRG00000001474 or ENSCCRG00000022345 or ENSCCRG00000028687 or ENSCCRG00000040887 or ENSCCRG00000042561 or ENSCCRG00000042810 or ENSCCRG00000042882 or ENSCCRG00000051694

Genes: ENSCCRG00000001474, ENSCCRG00000008708, ENSCCRG00000009348, ENSCCRG00000020526, ENSCCRG00000020530, ENSCCRG00000020608, ENSCCRG00000022345, ENSCCRG00000025358, ENSCCRG00000026308, ENSCCRG00000026316, ENSCCRG00000028687, ENSCCRG00000033495, ENSCCRG00000040887, ENSCCRG00000042561, ENSCCRG00000042810, ENSCCRG00000042882, ENSCCRG00000044268, ENSCCRG00000044272, ENSCCRG00000051694, ENSCCRG00000052161, ENSCCRG00000024341, ENSCCRG00000032427, ENSCCRG00000032437, ENSCCRG00000004129, ENSCCRG00000005510, ENSCCRG00000049716, ENSCCRG00000022672, ENSCCRG00000026937, ENSCCRG00000033024, ENSCCRG00000009275, ENSCCRG00000011776, ENSCCRG00000026450, LOC109069657, ENSCCRG00000018962, ENSCCRG00000026540